# Various types of N-glycan biosynthesis - Fragaria vesca (woodland strawberry)
KEGG pathway fve00513
Organism: Fragaria vesca (woodland strawberry) (Eukaryotes > Plants > Eudicots > Rose family)
Derived from the reference map by orthology, which does not show that the pathway is active here.
Class: Metabolism > Glycan biosynthesis and metabolism

Reactions
(Glc)3 (GlcNAc)2 (Man)9 (PP-Dol)1 + Protein asparagine => Dolichyl diphosphate + (Glc)3 (GlcNAc)2 (Man)9 (Asn)1. Protein asparagine + G00008 <=> Dolichyl diphosphate + G00009 (R05976, EC 2.4.99.18). Catalysed by dolichyl-diphosphooligosaccharide---protein glycosyltransferase: 101292047, 101311962; dolichyl-diphosphooligosaccharide---protein glycosyltransferase subunit 1 (ribophorin I): 101295172, 101294268; dolichyl-diphosphooligosaccharide---protein glycosyltransferase subunit 2 (ribophorin II): 101291390; dolichyl-diphosphooligosaccharide---protein glycosyltransferase subunit DAD1/OST2: 101293446; dolichyl-diphosphooligosaccharide---protein glycosyltransferase subunit DDOST/WBP1: 101306475; dolichyl-diphosphooligosaccharide---protein glycosyltransferase subunit MAGT1/TUSC3: 101310093; oligosaccharyltransferase complex subunit OSTC: 101292797; transmembrane protein 258: 101298929.
(GlcNAc)2 (Man)9 (Asn)1 => (GlcNAc)2 (Man)8 (Asn)1. H2O + G00011 <=> D-Mannose + G10694 (R06722, EC 3.2.1.209). Catalysed by endoplasmic reticulum Man9GlcNAc2 1,2-alpha-mannosidase: 101313190.
(GlcNAc)2 (Man)8 (Asn)1 => (GlcNAc)2 (Man)5 (Asn)1. G10694 + 3 H2O <=> G00012 + 3 D-Mannose (R12479, EC 3.2.1.113). Catalysed by mannosyl-oligosaccharide alpha-1,2-mannosidase: 101292230, 101305552.
(GlcNAc)2 (Man)5 (Asn)1 => (GlcNAc)3 (Man)5 (Asn)1. UDP-N-acetyl-D-glucosamine + G00012 <=> UDP + G00013 (R05983, EC 2.4.1.101). Catalysed by alpha-1,3-mannosyl-glycoprotein beta-1,2-N-acetylglucosaminyltransferase: 101302314.
(GlcNAc)3 (Man)5 (Asn)1 => (GlcNAc)3 (Man)3 (Asn)1. G00013 + 2 H2O <=> G00014 + 2 alpha-D-Mannose (R05984, EC 3.2.1.114). Catalysed by alpha-mannosidase II: 101296768.
(GlcNAc)3 (Man)3 (Asn)1 => (GlcNAc)4 (Man)3 (Asn)1. UDP-N-acetyl-D-glucosamine + G00014 <=> UDP + G00015 (R05985, EC 2.4.1.143). Catalysed by alpha-1,6-mannosyl-glycoprotein beta-1,2-N-acetylglucosaminyltransferase: 101309374.
(GlcNAc)4 (Man)3 (Asn)1 => (GlcNAc)4 (Man)3 (Xyl)1 (Asn)1. UDP-D-xylose + G00015 <=> UDP + G00179 (R06016, EC 2.4.2.38). Catalysed by glycoprotein 2-beta-D-xylosyltransferase: 101314264.
(GlcNAc)4 (Man)3 (Xyl)1 (Asn)1 => (GlcNAc)4 (LFuc)1 (Man)3 (Xyl)1 (Asn)1. GDP-L-fucose + G00179 <=> GDP + G13056 (R09318, EC 2.4.1.214). Catalysed by glycoprotein 3-alpha-L-fucosyltransferase: 101293079.
(GlcNAc)3 (LFuc)1 (Man)3 (Asn)1 => (GlcNAc)3 (LFuc)2 (Man)3. GDP-L-fucose + G10770 <=> GDP + G05477 (R11318, EC 2.4.1.214). Catalysed by glycoprotein 3-alpha-L-fucosyltransferase: 101293079.
UDP-N-acetyl-D-glucosamine + N-Acetyl-D-glucosaminyldiphosphodolichol <=> UDP + N,N'-Chitobiosyldiphosphodolichol (R05970, EC 2.4.1.141). Catalysed by beta-1,4-N-acetylglucosaminyltransferase: 101301985, 101309857; beta-1,4-N-acetylglucosaminyltransferase: 101301652, 101292591.
GDP-D-mannose + N,N'-Chitobiosyldiphosphodolichol <=> GDP + G00003 (R05972, EC 2.4.1.142). Catalysed by beta-1,4-mannosyltransferase: 101312809.
GDP-D-mannose + G00003 <=> GDP + G00004 (R05973, EC 2.4.1.132). Catalysed by alpha-1,3/alpha-1,6-mannosyltransferase: 101292974.
G00005 + GDP-D-mannose <=> G10526 + GDP (R06127, EC 2.4.1.131). Catalysed by alpha-1,2-mannosyltransferase: 101306568.
G10526 + GDP-D-mannose <=> G00006 + GDP (R06128, EC 2.4.1.131). Catalysed by alpha-1,2-mannosyltransferase: 101306568.
GDP-D-mannose + G00004 <=> GDP + G00005 (R06238, EC 2.4.1.257). Catalysed by alpha-1,3/alpha-1,6-mannosyltransferase: 101292974.
Dolichyl phosphate D-mannose + G00006 <=> Dolichyl phosphate + G10595 (R06258, EC 2.4.1.258). Catalysed by alpha-1,3-mannosyltransferase: 101310494.
Dolichyl phosphate D-mannose + G10596 <=> Dolichyl phosphate + G10597 (R06260, EC 2.4.1.260). Catalysed by alpha-1,6-mannosyltransferase: 101300391.
Dolichyl phosphate D-mannose + G10597 <=> Dolichyl phosphate + G00007 (R06261, EC 2.4.1.261). Catalysed by alpha-1,2-mannosyltransferase: 101310297.

Interactions and regulation (reference wiring, genes placed by orthology)
101313190 [MAN1B] is linked to 101292230 [MAN1A_C]/101305552 [MAN1A_C] (relation type not given).
101292230 [MAN1A_C]/101305552 [MAN1A_C] is linked to 101302314 [MGAT1] (relation type not given).
101302314 [MGAT1] is linked to 101296768 [MAN2] (relation type not given).
101296768 [MAN2] is linked to 101309374 [MGAT2] (relation type not given).
101309374 [MGAT2] is linked to 101314264 [XYLT] (relation type not given).
101314264 [XYLT] is linked to 101293079 [glycoprotein 3-alpha-L-fucosyltransferase] (relation type not given).
101293079 [glycoprotein 3-alpha-L-fucosyltransferase] is linked to 101303412 [GALT1] and 101307023 [HEXA_B]/101302591 [HEXA_B] (relation type not given).
101303412 [GALT1] is linked to 101297402 [FUT13] (relation type not given).
101297402 [FUT13] is linked to 101307023 [HEXA_B]/101302591 [HEXA_B] (relation type not given).

Other genes on the map
101303412: beta-1,3-galactosyltransferase 15 [K14413; EC 2.4.1.-]
101297402: alpha-(1,4)-fucosyltransferase [K14412; EC 2.4.1.65]
101307023: beta-hexosaminidase 2 [K12373; EC 3.2.1.52]
101302591: beta-hexosaminidase 1 [K12373; EC 3.2.1.52]

Modules complete in this genome
N-glycosylation by oligosaccharyltransferase (M00072)
